# Ubiquinone and other terpenoid-quinone biosynthesis - Mycoplasmopsis arginini
KEGG pathway marg00130
Organism: Mycoplasmopsis arginini (Prokaryotes > Bacteria > Mycoplasmatota > Mycoplasmopsis)
Projected from a reference pathway through KEGG orthologs, so not all of it need apply to this organism.
Class: Metabolism > Metabolism of cofactors and vitamins

Ubiquinone (UQ), also called coenzyme Q, and plastoquinone (PQ) are electron carriers in oxidative phosphorylation and photosynthesis, respectively. The quinoid nucleus of ubiquinone is derived from the shikimate pathway; 4-hydroxybenzoate is directly formed from chorismate in bacteria, while it can be formed from either chorismate or tyrosine in yeast. The following biosynthesis of terpenoid moiety involves reactions of prenylation, decarboxylation, and three hydroxylations alternating with three methylations. The order of these reactions are somewhat different between bacteria and yeast. Phylloquinone (vitamin K1), menaquinone (vitamin K2), and tocopherol (vitamin E) are fat-soluble vitamins. Phylloquinone is a compound present in all photosynthetic plants serving as a cofactor for photosystem I-mediated electron transport. Menaquinone is an obligatory component of the electron-transfer pathway in bacteria.

Reactions:
* Phylloquinone => Phylloquinol. Phylloquinone + NADH + H+ <=> Phylloquinol + NAD+ (R03816, EC 1.6.5.2). Catalysed by NAD(P)H dehydrogenase (quinone): mdaB (MARG145_0008).
* Menaquinone => Menaquinol. Menaquinone + H+ + NADH <=> Menaquinol + NAD+ (R02964, EC 1.6.5.2). Catalysed by NAD(P)H dehydrogenase (quinone): mdaB.
